One subsystem of EMBL GEMs Bacillus ligniniphilus L1, a genome-scale metabolic model of Bacillus ligniniphilus L1: 18 reactions and 27 genes.
The model file names no subsystems; reactions are grouped by the subsystem or pathway that their identifiers have in BiGG, VMH, KEGG or MetaCyc, so a group may be only a fragment of its pathway.

reaction | equation | compartment | EC | gene rule | PMID
Alcohol dehydrogenase (ethanol, NADP) | Ethanol + NADP+ <=> Acetaldehyde + H+ + NADPH | cytosol | 1.1.1.1, 1.1.1.184, 1.1.1.2 | WP_017727607.1 | -
Enolase | D-Glycerate 2-phosphate <=> H2O + Phosphoenolpyruvate | cytosol | 4.2.1.11 | WP_017726330.1 | -
Pyruvate kinase | ADP + H+ + Phosphoenolpyruvate => ATP + Pyruvate | cytosol | 2.7.1.40 | WP_017726605.1 | -
Pyruvate dehydrogenase | CoA + NAD+ + Pyruvate => Acetyl-CoA + CO2 + NADH | cytosol | 2.3.1.12 | (WP_017727126.1 and WP_017727127.1 and WP_017728861.1) or (WP_017727125.1 and WP_017727126.1 and WP_017727127.1 and WP_017727128.1) | -
Glycine-cleavage complex | NAD+ + Dihydrolipolprotein => H+ + NADH + Lipoylprotein | cytosol | 1.8.1.4 | WP_017728861.1 | -
Phosphoglycerate mutase | D-Glycerate 2-phosphate <=> 3-Phospho-D-glycerate | cytosol | 5.4.2.12 | WP_017727633.1 or WP_017728097.1 or WP_017729010.1 | -
Fructose-bisphosphate aldolase | D-Fructose 1,6-bisphosphate <=> Dihydroxyacetone phosphate + Glyceraldehyde 3-phosphate | cytosol | 4.1.2.13 | WP_017725965.1 | -
Triose-phosphate isomerase | Dihydroxyacetone phosphate <=> Glyceraldehyde 3-phosphate | cytosol | 5.3.1.1 | WP_017726328.1 | -
Glyceraldehyde-3-phosphate dehydrogenase | Glyceraldehyde 3-phosphate + NAD+ + Phosphate <=> 3-Phospho-D-glyceroyl phosphate + H+ + NADH | cytosol | 1.2.1.59 | WP_017726326.1 | -
Glyceraldehyde-3-phosphate dehydrogenase (NAD(P)+) (phosphorylating) | 3-Phospho-D-glyceroyl phosphate + H+ + NADPH => Glyceraldehyde 3-phosphate + NADP+ + Phosphate | cytosol | 1.2.1.59 | WP_017726623.1 | -
Fructose-bisphosphatase | D-Fructose 1,6-bisphosphate + H2O => D-Fructose 6-phosphate + Phosphate | cytosol | 3.1.3.11 | WP_017725968.1 | -
Phosphofructokinase | ATP + D-Fructose 6-phosphate => ADP + D-Fructose 1,6-bisphosphate + H+ | cytosol | 2.7.1.11 | WP_026104985.1 | -
Glucose-6-phosphate isomerase | D-Glucose 6-phosphate <=> D-Fructose 6-phosphate | cytosol | 5.3.1.9 | WP_017726432.1 or WP_017728577.1 | -
Glucose-6-phosphate phosphatase | D-Glucose 6-phosphate + H2O => D-Glucose + Phosphate | cytosol | 3.1.3.9 | WP_017728700.1 | -
Hexokinase (D-glucose:ATP) | ATP + D-Glucose => ADP + D-Glucose 6-phosphate + H+ | cytosol | 2.7.1.2 | WP_017728312.1 | -
Glycogen phosphorylase | Glycogen + Phosphate => D-Glucose 1-phosphate | cytosol | - | WP_017728737.1 | -
Glucose-1-phosphate adenylyltransferase | ATP + D-Glucose 1-phosphate + H+ => ADPglucose + Diphosphate | cytosol | 2.7.7.27 | WP_017726207.1 or WP_026105154.1 or WP_051045259.1 | -
Glycogen synthase (ADPGlc) | ADPglucose => ADP + Glycogen + H+ | cytosol | 2.4.1.21 | WP_017728002.1 or WP_017728736.1 | -

Subsystem: Glycolysis / Gluconeogenesis